Organism: Lactuca sativa
Source: MapMan bin assignment (PLAZA 5.0)

Genes assigned to this bin (1):
- Lsat_1_v5_gn_8_19860

MapMan bin: Photosynthesis > photophosphorylation > photosystem I > LHC-I complex > component LHCa1
Identifier: 1.1.4.1.1
Parent bin: Photosynthesis > photophosphorylation > photosystem I > LHC-I complex
